Heme O biosynthesis in Thermofilum adornatum

Class: Porphyrin-containing compound metabolism. Proteins placed by automatic annotation (unreviewed entries).

Sub-pathway: heme O from protoheme
Step 1 of 1: heme o synthase (EC 2.5.1.141). Genes: ctaB (N186_05285, S5ZE84)
  heme b + (2E,6E)-farnesyl diphosphate + H2O = Fe(II)-heme o + diphosphate [RHEA:28070]
